Pyridoxine 5'-phosphate biosynthesis in Roseospira goensis

Class: Cofactor biosynthesis. Proteins placed by automatic annotation (unreviewed entries).

Sub-pathway: pyridoxine 5'-phosphate from D-erythrose 4-phosphate
Step 4 of 5: 4-hydroxythreonine-4-phosphate dehydrogenase (EC 1.1.1.262). Genes: pdxA (GGD88_003087, A0A7W6WLQ9)
  4-(phosphooxy)-L-threonine + NAD(+) = 3-amino-2-oxopropyl phosphate + CO2 + NADH [RHEA:32275]
Step 5 of 5: pyridoxine 5'-phosphate synthase (EC 2.6.99.2). Genes: pdxJ (GGD88_002442, A0A7W6S1K6)
  3-amino-2-oxopropyl phosphate + 1-deoxy-D-xylulose 5-phosphate = pyridoxine 5'-phosphate + phosphate + 2 H2O + H(+) [RHEA:15265]
